Organism: Croceibacterium xixiisoli. Proteins placed by automatic annotation (unreviewed entries).

Sub-pathway: thiamine phosphate from 4-amino-2-methyl-5-diphosphomethylpyrimidine and 4-methyl-5-(2-phosphoethyl)-thiazole
Step 1 of 1: thiamine phosphate synthase (EC 2.5.1.3). Genes: thiE (GRI97_12475, A0A6I4TVG5)
  2-[(2R,5Z)-2-carboxy-4-methylthiazol-5(2H)-ylidene]ethyl phosphate + 4-amino-2-methyl-5-(diphosphooxymethyl)pyrimidine + 2 H(+) = thiamine phosphate + CO2 + diphosphate [RHEA:47844]
  4-methyl-5-(2-phosphooxyethyl)-thiazole + 4-amino-2-methyl-5-(diphosphooxymethyl)pyrimidine + H(+) = thiamine phosphate + diphosphate [RHEA:22328]
  2-(2-carboxy-4-methylthiazol-5-yl)ethyl phosphate + 4-amino-2-methyl-5-(diphosphooxymethyl)pyrimidine + 2 H(+) = thiamine phosphate + CO2 + diphosphate [RHEA:47848]

Sub-pathway: thiamine diphosphate from thiamine phosphate
Step 1 of 1: thiamine-phosphate kinase (EC 2.7.4.16). Genes: thiL (GRI97_05980, A0A6I4TW22)
  thiamine phosphate + ATP = thiamine diphosphate + ADP [RHEA:15913]

Not placed at a step:
Member: phosphomethylpyrimidine synthase (EC 4.1.99.17). Genes: thiC (GRI97_16110, A0A6I4TWZ3)
  5-amino-1-(5-phospho-beta-D-ribosyl)imidazole + S-adenosyl-L-methionine = 4-amino-2-methyl-5-(phosphooxymethyl)pyrimidine + CO + 5'-deoxyadenosine + formate + L-methionine + 3 H(+) [RHEA:24840]
Member: thiazole synthase (EC 2.8.1.10). Genes: thiS (GRI97_00510, A0A6I4TS98)
  [ThiS sulfur-carrier protein]-C-terminal-Gly-aminoethanethioate + 2-iminoacetate + 1-deoxy-D-xylulose 5-phosphate = [ThiS sulfur-carrier protein]-C-terminal Gly-Gly + 2-[(2R,5Z)-2-carboxy-4-methylthiazol-5(2H)-ylidene]ethyl phosphate + 2 H2O + H(+) [RHEA:26297]
Member: aminopyrimidine aminohydrolase (EC 3.5.99.2). Genes: tenA (GRI97_01655, A0A6I4TTL3)
  4-amino-5-aminomethyl-2-methylpyrimidine + H2O = 4-amino-5-hydroxymethyl-2-methylpyrimidine + NH4(+) [RHEA:31799]
  thiamine + H2O = 5-(2-hydroxyethyl)-4-methylthiazole + 4-amino-5-hydroxymethyl-2-methylpyrimidine + H(+) [RHEA:17509]
Other members. Genes: thiD (GRI97_02820, A0A6I4TS13)

Pathway: thiamine diphosphate biosynthesis (cofactor biosynthesis) in Croceibacterium xixiisoli.
